Pyridoxal 5'-phosphate salvage in Novosphingobium chloroacetimidivorans

Class: Cofactor metabolism. Proteins placed by automatic annotation (unreviewed entries).

Sub-pathway: pyridoxal 5'-phosphate from pyridoxine 5'-phosphate
Step 1 of 1: pyridoxal 5'-phosphate synthase (EC 1.4.3.5). Genes: pdxH (HNO88_001062, A0A7W7NV15)
  pyridoxine 5'-phosphate + O2 = pyridoxal 5'-phosphate + H2O2 [RHEA:15149]
  pyridoxamine 5'-phosphate + O2 + H2O = pyridoxal 5'-phosphate + H2O2 + NH4(+) [RHEA:15817]
